Pathway: Valine, leucine and isoleucine degradation - Bombyx mandarina (wild silkworm)
KEGG pathway bman00280
Organism: Bombyx mandarina (wild silkworm) (Eukaryotes > Animals > Insects > Lepidoptera)
The steps and any description are KEGG's general ones. This genome's genes are matched to them by orthology.
Class: Metabolism > Amino acid metabolism

## Leucine degradation, leucine => acetoacetate + acetyl-CoA (module M00036, complete in this genome)
Step 1: L-Leucine <=> 4-Methyl-2-oxopentanoate. L-Leucine + 2-Oxoglutarate <=> 4-Methyl-2-oxopentanoate + L-Glutamate (R01090, EC 2.6.1.42). Catalysed by branched-chain amino acid aminotransferase: Bcat (114247658).
Step 2: 4-Methyl-2-oxopentanoate + Enzyme N6-(lipoyl)lysine => [Dihydrolipoyllysine-residue (2-methylpropanoyl)transferase] S-(3-methylbutanoyl)dihydrolipoyllysine. 4-Methyl-2-oxopentanoate + Thiamin diphosphate <=> 3-Methyl-1-hydroxybutyl-ThPP + CO2 (R07601, EC 1.2.4.4). Catalysed by 2-oxoisovalerate dehydrogenase E1 component subunit alpha: BckdhA (114252978); 2-oxoisovalerate dehydrogenase E1 component subunit beta: BckdhB (114251703). Then: 3-Methyl-1-hydroxybutyl-ThPP + Enzyme N6-(lipoyl)lysine <=> [Dihydrolipoyllysine-residue (2-methylpropanoyl)transferase] S-(3-methylbutanoyl)dihydrolipoyllysine + Thiamin diphosphate (R07602, EC 1.2.4.4). Catalysed by 2-oxoisovalerate dehydrogenase E1 component subunit alpha: BckdhA; 2-oxoisovalerate dehydrogenase E1 component subunit beta: BckdhB.
Step 3: [Dihydrolipoyllysine-residue (2-methylpropanoyl)transferase] S-(3-methylbutanoyl)dihydrolipoyllysine => 3-Methylbutanoyl-CoA + Enzyme N6-(dihydrolipoyl)lysine. 3-Methylbutanoyl-CoA + Enzyme N6-(dihydrolipoyl)lysine <=> CoA + [Dihydrolipoyllysine-residue (2-methylpropanoyl)transferase] S-(3-methylbutanoyl)dihydrolipoyllysine (R04097, EC 2.3.1.168). Catalysed by 2-oxoisovalerate dehydrogenase E2 component (dihydrolipoyl transacylase): Dbct (114244756).
Step 4: Enzyme N6-(dihydrolipoyl)lysine => Enzyme N6-(lipoyl)lysine. Enzyme N6-(dihydrolipoyl)lysine + NAD+ <=> Enzyme N6-(lipoyl)lysine + NADH + H+ (R07618, EC 1.8.1.4). Catalysed by dihydrolipoyl dehydrogenase: DLDH (114249268).
Step 5: From the product of step 3: 3-Methylbutanoyl-CoA => 3-Methylcrotonyl-CoA. 3-Methylbutanoyl-CoA + FAD <=> 3-Methylcrotonyl-CoA + FADH2 (R04095, EC 1.3.8.4, 1.3.8.7). Catalysed by acyl-CoA dehydrogenase: Mcad (114246897); isovaleryl-CoA dehydrogenase: Ivd (114239620).
Step 6: 3-Methylcrotonyl-CoA => 3-Methylglutaconyl-CoA. ATP + 3-Methylcrotonyl-CoA + HCO3- <=> ADP + Orthophosphate + 3-Methylglutaconyl-CoA (R04138, EC 6.4.1.4). Catalysed by 3-methylcrotonyl-CoA carboxylase alpha subunit: Mccc1 (114247976); 3-methylcrotonyl-CoA carboxylase beta subunit: Mccc2 (114240075).
Step 7: 3-Methylglutaconyl-CoA <=> (S)-3-Hydroxy-3-methylglutaryl-CoA. (S)-3-Hydroxy-3-methylglutaryl-CoA <=> 3-Methylglutaconyl-CoA + H2O (R02085, EC 4.2.1.18). Catalysed by methylglutaconyl-CoA hydratase: LOC114244634 (114244634).
Step 8: (S)-3-Hydroxy-3-methylglutaryl-CoA => Acetoacetate. (S)-3-Hydroxy-3-methylglutaryl-CoA <=> Acetyl-CoA + Acetoacetate (R01360, EC 4.1.3.4). Catalysed by hydroxymethylglutaryl-CoA lyase: Hmgc (114246627).

## Further reactions
  3-Methyl-2-oxobutanoic acid + Thiamin diphosphate => 2-Methyl-1-hydroxypropyl-ThPP. 3-Methyl-2-oxobutanoic acid + Thiamin diphosphate <=> 2-Methyl-1-hydroxypropyl-ThPP + CO2 (R07599, EC 1.2.4.4). Catalysed by 2-oxoisovalerate dehydrogenase E1 component subunit alpha: BckdhA; 2-oxoisovalerate dehydrogenase E1 component subunit beta: BckdhB.
  2-Methyl-1-hydroxypropyl-ThPP + Enzyme N6-(lipoyl)lysine <=> [Dihydrolipoyllysine-residue (2-methylpropanoyl)transferase] S-(2-methylpropanoyl)dihydrolipoyllysine + Thiamin diphosphate (R07600, EC 1.2.4.4). Catalysed by 2-oxoisovalerate dehydrogenase E1 component subunit alpha: BckdhA; 2-oxoisovalerate dehydrogenase E1 component subunit beta: BckdhB.
  (S)-3-Methyl-2-oxopentanoic acid + Thiamin diphosphate => 2-Methyl-1-hydroxybutyl-ThPP. (S)-3-Methyl-2-oxopentanoic acid + Thiamin diphosphate <=> 2-Methyl-1-hydroxybutyl-ThPP + CO2 (R07603, EC 1.2.4.4). Catalysed by 2-oxoisovalerate dehydrogenase E1 component subunit alpha: BckdhA; 2-oxoisovalerate dehydrogenase E1 component subunit beta: BckdhB.
  Enzyme N6-(lipoyl)lysine + 2-Methyl-1-hydroxybutyl-ThPP => [Dihydrolipoyllysine-residue (2-methylpropanoyl)transferase] S-(2-methylbutanoyl)dihydrolipoyllysine + Thiamin diphosphate. 2-Methyl-1-hydroxybutyl-ThPP + Enzyme N6-(lipoyl)lysine <=> [Dihydrolipoyllysine-residue (2-methylpropanoyl)transferase] S-(2-methylbutanoyl)dihydrolipoyllysine + Thiamin diphosphate (R07604, EC 1.2.4.4). Catalysed by 2-oxoisovalerate dehydrogenase E1 component subunit alpha: BckdhA; 2-oxoisovalerate dehydrogenase E1 component subunit beta: BckdhB.
  [Dihydrolipoyllysine-residue (2-methylpropanoyl)transferase] S-(2-methylbutanoyl)dihydrolipoyllysine => (S)-2-Methylbutanoyl-CoA + Enzyme N6-(dihydrolipoyl)lysine. (S)-2-Methylbutanoyl-CoA + Enzyme N6-(dihydrolipoyl)lysine <=> CoA + [Dihydrolipoyllysine-residue (2-methylpropanoyl)transferase] S-(2-methylbutanoyl)dihydrolipoyllysine (R03174, EC 2.3.1.168). Catalysed by 2-oxoisovalerate dehydrogenase E2 component (dihydrolipoyl transacylase): Dbct.
  (S)-2-Methylbutanoyl-CoA => 2-Methylbut-2-enoyl-CoA. (S)-2-Methylbutanoyl-CoA + Acceptor <=> 2-Methylbut-2-enoyl-CoA + Reduced acceptor (R03172, EC 1.3.8.1, 1.3.8.7). Catalysed by butyryl-CoA dehydrogenase: Arc42 (114247767); acyl-CoA dehydrogenase: Mcad.
  2-Methylbut-2-enoyl-CoA => (2S,3S)-3-Hydroxy-2-methylbutanoyl-CoA. (2S,3S)-3-Hydroxy-2-methylbutanoyl-CoA <=> 2-Methylbut-2-enoyl-CoA + H2O (R04204, EC 4.2.1.17). Catalysed by enoyl-CoA hydratase: Echs1 (114241323); enoyl-CoA hydratase / long-chain 3-hydroxyacyl-CoA dehydrogenase: Mtpalpha (114248364).
  (2S,3S)-3-Hydroxy-2-methylbutanoyl-CoA <=> 2-Methylacetoacetyl-CoA. (2S,3S)-3-Hydroxy-2-methylbutanoyl-CoA + NAD+ <=> 2-Methylacetoacetyl-CoA + NADH + H+ (R04203, EC 1.1.1.178, 1.1.1.35). Catalysed by 3-hydroxyacyl-CoA dehydrogenase: 114250158, 3HCD (114251439); 3-hydroxyacyl-CoA dehydrogenase / 3-hydroxy-2-methylbutyryl-CoA dehydrogenase: 114239449, 114246883.
  2-Methylacetoacetyl-CoA => Propanoyl-CoA + Acetyl-CoA. Propanoyl-CoA + Acetyl-CoA <=> CoA + 2-Methylacetoacetyl-CoA (R00927, EC 2.3.1.16). Catalysed by acetyl-CoA acyltransferase 2: 114244590, 114244618, yip2 (114244619); acetyl-CoA acyltransferase: Mtpbeta (114247892).
  Acetyl-CoA <=> Acetoacetyl-CoA. 2 Acetyl-CoA <=> CoA + Acetoacetyl-CoA (R00238, EC 2.3.1.16, 2.3.1.9). Catalysed by acetyl-CoA C-acetyltransferase: Acat1 (114247649); acetyl-CoA acyltransferase 2: 114244590, 114244618, yip2; acetyl-CoA acyltransferase: Mtpbeta.
  Acetyl-CoA + Acetoacetyl-CoA => (S)-3-Hydroxy-3-methylglutaryl-CoA. (S)-3-Hydroxy-3-methylglutaryl-CoA + CoA <=> Acetyl-CoA + H2O + Acetoacetyl-CoA (R01978, EC 2.3.3.10). Catalysed by hydroxymethylglutaryl-CoA synthase: Hmg-s (114239984).
  [Dihydrolipoyllysine-residue (2-methylpropanoyl)transferase] S-(2-methylpropanoyl)dihydrolipoyllysine => 2-Methylpropanoyl-CoA + Enzyme N6-(dihydrolipoyl)lysine. 2-Methylpropanoyl-CoA + Enzyme N6-(dihydrolipoyl)lysine <=> CoA + [Dihydrolipoyllysine-residue (2-methylpropanoyl)transferase] S-(2-methylpropanoyl)dihydrolipoyllysine (R02662, EC 2.3.1.168). Catalysed by 2-oxoisovalerate dehydrogenase E2 component (dihydrolipoyl transacylase): Dbct.
  2-Methylpropanoyl-CoA => 2-Methylprop-2-enoyl-CoA. 2-Methylpropanoyl-CoA + Acceptor <=> 2-Methylprop-2-enoyl-CoA + Reduced acceptor (R02661, EC 1.3.8.1, 1.3.8.7). Catalysed by butyryl-CoA dehydrogenase: Arc42; acyl-CoA dehydrogenase: Mcad.
  2-Methylprop-2-enoyl-CoA => (S)-3-Hydroxyisobutyryl-CoA. 2-Methylprop-2-enoyl-CoA + H2O <=> (S)-3-Hydroxyisobutyryl-CoA (R04224, EC 4.2.1.17). Catalysed by enoyl-CoA hydratase: Echs1; enoyl-CoA hydratase / long-chain 3-hydroxyacyl-CoA dehydrogenase: Mtpalpha.
  (S)-3-Hydroxyisobutyryl-CoA => (S)-3-Hydroxyisobutyrate. (S)-3-Hydroxyisobutyryl-CoA + H2O <=> CoA + (S)-3-Hydroxyisobutyrate (R05064, EC 3.1.2.4). Catalysed by 3-hydroxyisobutyryl-CoA hydrolase: Hibch (114248971).
  (S)-3-Hydroxyisobutyrate <=> (S)-Methylmalonate semialdehyde. (S)-3-Hydroxyisobutyrate + NAD+ <=> (S)-Methylmalonate semialdehyde + NADH + H+ (R05066, EC 1.1.1.31). Catalysed by 3-hydroxyisobutyrate/3-hydroxypropionate dehydrogenase: hibadh (114245382).
  (S)-Methylmalonate semialdehyde => Methylmalonate. (S)-Methylmalonate semialdehyde + NAD+ + H2O <=> Methylmalonate + NADH + H+ (R03869, EC 1.2.1.3). Catalysed by aldehyde dehydrogenase (NAD+): 114239429, 114239779, Aldh (114251112), 114252045, 114252046; aldehyde dehydrogenase family 7 member A1: Aldh7A1 (114249252).
  3-Methylcrotonyl-CoA <=> 3-Hydroxyisovaleryl-CoA. 3-Hydroxyisovaleryl-CoA <=> 3-Methylcrotonyl-CoA + H2O (R04137, EC 4.2.1.17). Catalysed by enoyl-CoA hydratase: Echs1; enoyl-CoA hydratase / long-chain 3-hydroxyacyl-CoA dehydrogenase: Mtpalpha.
  Acetoacetate <=> Acetoacetyl-CoA. Succinyl-CoA + Acetoacetate <=> Succinate + Acetoacetyl-CoA (R00410, EC 2.8.3.5). Catalysed by 3-oxoacid CoA-transferase: SCOT (114250847).
  L-Valine <=> 3-Methyl-2-oxobutanoic acid. L-Valine + 2-Oxoglutarate <=> 3-Methyl-2-oxobutanoic acid + L-Glutamate (R01214, EC 2.6.1.42). Catalysed by branched-chain amino acid aminotransferase: Bcat.
  (R)-3-Amino-2-methylpropanoate <=> 2-Methyl-3-oxopropanoate. (R)-3-Amino-2-methylpropanoate + Pyruvate <=> 2-Methyl-3-oxopropanoate + L-Alanine (R02050, EC 2.6.1.40). Catalysed by alanine-glyoxylate transaminase / (R)-3-amino-2-methylpropionate-pyruvate transaminase: 114242185, 114242220, 114242265.
  L-Isoleucine <=> (S)-3-Methyl-2-oxopentanoic acid. L-Isoleucine + 2-Oxoglutarate <=> (S)-3-Methyl-2-oxopentanoic acid + L-Glutamate (R02199, EC 2.6.1.42). Catalysed by branched-chain amino acid aminotransferase: Bcat.
  L-3-Aminoisobutanoate <=> (S)-Methylmalonate semialdehyde. L-3-Aminoisobutanoate + 2-Oxoglutarate <=> (S)-Methylmalonate semialdehyde + L-Glutamate (R04188, EC 2.6.1.22). Catalysed by 4-aminobutyrate aminotransferase / (S)-3-amino-2-methylpropionate transaminase: Gabat (114251551).

## Modules complete in this genome
  Leucine degradation, leucine => acetoacetate + acetyl-CoA (M00036)
